Organism: Tenuibacillus multivorans. Proteins placed by automatic annotation (unreviewed entries).

Sub-pathway: (S)-dihydroorotate from bicarbonate
Step 1 of 3: carbamoyl-phosphate synthase (glutamine-hydrolyzing) (EC 6.3.5.5); glutaminase (EC 3.5.1.2). Genes: carA (SAMN05216498_1238, A0A1G9Y460)
  hydrogencarbonate + L-glutamine + 2 ATP + H2O = carbamoyl phosphate + L-glutamate + 2 ADP + phosphate + 2 H(+) [RHEA:18633]
  L-glutamine + H2O = L-glutamate + NH4(+) [RHEA:15889]
Step 1 of 3: carbamoyl-phosphate synthase (glutamine-hydrolyzing) (EC 6.3.5.5); carbamoyl-phosphate synthase (ammonia) (EC 6.3.4.16). Genes: carB (SAMN05216498_1237, A0A1G9Y5F4)
  hydrogencarbonate + L-glutamine + 2 ATP + H2O = carbamoyl phosphate + L-glutamate + 2 ADP + phosphate + 2 H(+) [RHEA:18633]
  hydrogencarbonate + NH4(+) + 2 ATP = carbamoyl phosphate + 2 ADP + phosphate + 2 H(+) [RHEA:18029]
Step 2 of 3: aspartate carbamoyltransferase (EC 2.1.3.2). Genes: pyrB (SAMN05216498_1240, A0A1G9Y4J8)
  carbamoyl phosphate + L-aspartate = N-carbamoyl-L-aspartate + phosphate + H(+) [RHEA:20013]
Step 3 of 3: dihydroorotase (EC 3.5.2.3). Genes: pyrC (SAMN05216498_1239, A0A1G9Y4C2)
  (S)-dihydroorotate + H2O = N-carbamoyl-L-aspartate + H(+) [RHEA:24296]

Sub-pathway: orotate from (S)-dihydroorotate (NAD(+) route)
Step 1 of 1: dihydroorotate dehydrogenase (NAD(+)) (EC 1.3.1.14). Genes: pyrD (SAMN05216498_1235, A0A1G9Y457)
  (S)-dihydroorotate + NAD(+) = orotate + NADH + H(+) [RHEA:13513]
  (S)-dihydroorotate + A = orotate + AH2 [RHEA:18073]

Sub-pathway: UMP from orotate
Step 1 of 2: orotate phosphoribosyltransferase (EC 2.4.2.10). Genes: pyrE (SAMN05216498_1233, A0A1G9Y3R7)
  orotidine 5'-phosphate + diphosphate = orotate + 5-phospho-alpha-D-ribose 1-diphosphate [RHEA:10380]
Step 2 of 2: orotidine-5'-phosphate decarboxylase (EC 4.1.1.23). Genes: pyrF (SAMN05216498_1234, A0A1G9Y5N8)
  orotidine 5'-phosphate + H(+) = UMP + CO2 [RHEA:11596]

Not placed at a step:
Other members. Genes: pyrK (SAMN05216498_1236, A0A1G9Y4A9)

Pathway: UMP biosynthesis via de novo pathway (pyrimidine metabolism) in Tenuibacillus multivorans.
